Central Metabolism in Sporolactobacillus laevolacticus DSM 442
Subsystem of EMBL GEMs Sporolactobacillus laevolacticus DSM 442, a genome-scale metabolic model of Sporolactobacillus laevolacticus DSM 442. It holds 3 reactions and 6 genes.
The model file names no subsystems; reactions are grouped by the subsystem or pathway that their identifiers have in BiGG, VMH, KEGG or MetaCyc, so a group may be only a fragment of its pathway.

1. Fumarate reductase / succinate dehydrogenase (irreversible) (periplasmic, membrane potential dissipating)
   Menaquinone 8 [cytosol] + Succinate [cytosol] + 2 H+ [periplasm] => Fumarate [cytosol] + 2 H+ [cytosol] + Menaquinol 8 [cytosol]
   Genes: WP_023508674.1 and WP_023508675.1 and WP_031263544.1

2. Isobutyryl-CoA mutase, EC 5.4.99.13
   Butanoyl-CoA <=> Isobutyryl-CoA  (cytosol)

3. Inositol 2-dehydrogenase, EC 1.1.1.18
   Myo-Inositol + NAD+ => H+ + NADH + 2-Inosose  (cytosol)
   Genes: WP_023510728.1 or WP_023510875.1 or WP_037593883.1

Genes: WP_023508674.1, WP_023508675.1, WP_031263544.1, WP_023510728.1, WP_023510875.1, WP_037593883.1